beta-Alanine metabolism - Pseudolysobacter antarcticus
KEGG pathway xbc00410
Organism: Pseudolysobacter antarcticus (Prokaryotes > Bacteria > other Gammaproteobacteria > Pseudolysobacter)
Derived from the reference map by orthology, which does not show that the pathway is active here.
Only part of this genome's gene assignments is listed here.
Class: Metabolism > Metabolism of other amino acids

[Pyrimidine degradation, uracil => beta-alanine, thymine => 3-aminoisobutanoate (module M00046, complete in this genome)]
(1) Uracil <=> 5,6-Dihydrouracil. 5,6-Dihydrouracil + NAD+ <=> Uracil + NADH + H+ (R00977, EC 1.3.1.1). Catalysed by dihydropyrimidine dehydrogenase (NAD+) subunit PreT: ELE36_04660; dihydropyrimidine dehydrogenase (NAD+) subunit PreA: preA (ELE36_04655).
(2) 5,6-Dihydrouracil <=> 3-Ureidopropionate. 5,6-Dihydrouracil + H2O <=> 3-Ureidopropionate (R02269, EC 3.5.2.2). Catalysed by dihydropyrimidinase: hydA (ELE36_04645).
(3) 3-Ureidopropionate <=> beta-Alanine. 3-Ureidopropionate + H2O <=> beta-Alanine + CO2 + Ammonia (R00905, EC 3.5.1.6). Catalysed by beta-ureidopropionase / N-carbamoyl-L-amino-acid hydrolase: ELE36_04665, uraD (ELE36_08705).
(4) New starting compound: Thymine => (R)-5,6-Dihydrothymine. (R)-5,6-Dihydrothymine + NAD+ <=> Thymine + NADH + H+ (R11026, EC 1.3.1.1). Catalysed by dihydropyrimidine dehydrogenase (NAD+) subunit PreT: ELE36_04660; dihydropyrimidine dehydrogenase (NAD+) subunit PreA: preA.
(5) (R)-5,6-Dihydrothymine => (R)-3-Ureidoisobutyrate. (R)-5,6-Dihydrothymine + H2O <=> (R)-3-Ureidoisobutyrate (R03055, EC 3.5.2.2). Catalysed by dihydropyrimidinase: hydA.
(6) (R)-3-Ureidoisobutyrate => (R)-3-Amino-2-methylpropanoate. (R)-3-Ureidoisobutyrate + H2O <=> (R)-3-Amino-2-methylpropanoate + CO2 + Ammonia (R04666, EC 3.5.1.6). Catalysed by beta-ureidopropionase / N-carbamoyl-L-amino-acid hydrolase: ELE36_04665, uraD.

[Further reactions]
* Propenoyl-CoA <=> 3-Hydroxypropionyl-CoA. 3-Hydroxypropionyl-CoA <=> Propenoyl-CoA + H2O (R03045, EC 4.2.1.17). Catalysed by 3-hydroxyacyl-CoA dehydrogenase / enoyl-CoA hydratase / 3-hydroxybutyryl-CoA epimerase: ELE36_09280.
* 3-Oxopropanoate => Acetyl-CoA. 3-Oxopropanoate + CoA + NAD+ <=> Acetyl-CoA + CO2 + NADH + H+ (R00705, EC 1.2.1.18, 1.2.1.27). Catalysed by malonate-semialdehyde dehydrogenase (acetylating) / methylmalonate-semialdehyde dehydrogenase: ELE36_04670.
* 3-Oxopropanoate => Acetyl-CoA. 3-Oxopropanoate + CoA + NADP+ <=> Acetyl-CoA + CO2 + NADPH + H+ (R00706, EC 1.2.1.18). Catalysed by malonate-semialdehyde dehydrogenase (acetylating) / methylmalonate-semialdehyde dehydrogenase: ELE36_04670.
* 3-Oxopropanoate <=> beta-Alanine. L-Alanine + 3-Oxopropanoate <=> Pyruvate + beta-Alanine (R00907, EC 2.6.1.18). Catalysed by beta-alanine--pyruvate transaminase: ELE36_04675.
* beta-Alanine <=> 3-Oxopropanoate. beta-Alanine + 2-Oxoglutarate <=> 3-Oxopropanoate + L-Glutamate (R00908, EC 2.6.1.19). Catalysed by 4-aminobutyrate aminotransferase / (S)-3-amino-2-methylpropionate transaminase / 5-aminovalerate transaminase: ELE36_05640.
* beta-Alanine => Pantothenate. ATP + (R)-Pantoate + beta-Alanine <=> AMP + Diphosphate + Pantothenate (R02473, EC 6.3.2.1). Catalysed by pantoate--beta-alanine ligase: ELE36_11440.

[Modules complete in this genome]
* Pyrimidine degradation, uracil => beta-alanine, thymine => 3-aminoisobutanoate (M00046)
